Organism: Phyllostachys edulis
Source: MapMan bin assignment (PLAZA 5.0)

Genes assigned to this bin (3):
- PH02Gene29035
- PH02Gene23225
- PH02Gene23221

MapMan bin: Phytohormone action > ethylene > perception and signal transduction > EIN2-stabilizing factor (MHZ3)
Identifier: 11.5.2.7
Parent bin: Phytohormone action > ethylene > perception and signal transduction
